Organism: Setaria viridis
Source: MapMan bin assignment (PLAZA 5.0)

Genes assigned to this bin (1):
- Sevir.4G126500

MapMan bin: Protein biosynthesis > organelle machinery > plastidial ribosome > small ribosomal subunit proteome > component psRPS15
Identifier: 17.7.2.2.15
Parent bin: Protein biosynthesis > organelle machinery > plastidial ribosome > small ribosomal subunit proteome
